# Coro1a
Organism: Rattus norvegicus (translated from human by orthology)
Identifier: Q91ZN1
Protein name: Coronin-1A

Regulation collected from pathway and interaction resources:
Cdk5 (Cyclin-dependent kinase 5) activates Coro1a [SIGNOR, iPTMnet; PMID 26823173]
Phosphorylation at Thr418 by Cdk5 [PhosphoSite]
Phosphorylation at Thr424 by Cdk5 [SIGNOR; PMID 26823173]
Binding partners, no direction known: A6HH60 [HINT, HuRI; PMID 33961781]; Fsd2 [HuRI, IntAct; PMID 25416956, 31515488, 32296183]